MapMan bin: RNA biosynthesis > RNA polymerase II-dependent transcription > transcription co-activation > SAGA complex > HAT histone acetyltransferase module > component GCN5/ADA4
Species: Dioscorea dumetorum
Database: MapMan bin assignment (PLAZA 5.0)
Identifier: 15.3.4.3.1.1
Parent bin: RNA biosynthesis > RNA polymerase II-dependent transcription > transcription co-activation > SAGA complex > HAT histone acetyltransferase module

Genes assigned to this bin (2):
- DDU676G0006
- DDU801G0175
